Organism: Durio zibethinus
Source: MapMan bin assignment (PLAZA 5.0)

Genes assigned to this bin (5):
Duzib138G1729, Duzib068G0916, Duzib133G0721, Duzib205G0911, Duzib084G0554

MapMan bin: Protein biosynthesis > ribosome biogenesis > large ribosomal subunit (LSU) > LSU proteome > component RPL37a
Identifier: 17.1.2.1.40
Parent bin: Protein biosynthesis > ribosome biogenesis > large ribosomal subunit (LSU) > LSU proteome
